(S)-allantoin degradation in Sutterella parvirubra YIT 11816

Class: Nitrogen metabolism. Proteins placed by automatic annotation (unreviewed entries).

Sub-pathway: allantoate from (S)-allantoin
Step 1 of 1: allantoinase (EC 3.5.2.5). Genes: allB (HMPREF9440_00515, H3KCR2)
  (S)-allantoin + H2O = allantoate + H(+) [RHEA:17029]
